Organism: Kalanchoe laxiflora
Source: KlaxifloraCyc enzyme list, placed on PMN pathways by enzyme name (computationally predicted pathway/genome database)

Reaction steps:
1. prenyl diphosphate <=> 3-methylbut-3-en-1-yl diphosphate (EC 5.3.3.2)
   enzyme: isopentenyl-diphosphate Delta-isomerase, encoded by Kalax.0100s0019, Kalax.0666s0016, Kalax.0203s0032, Kalax.0644s0023, Kalax.0762s0004, Kalax.0396s0014
2. prenyl diphosphate + 3-methylbut-3-en-1-yl diphosphate => geranyl diphosphate + diphosphate (EC 2.5.1.1)
   enzyme: geranyl diphosphate synthase, encoded by Kalax.0556s0021, Kalax.1272s0007, Kalax.1081s0017, Kalax.0438s0027, Kalax.0554s0003, Kalax.0340s0029, Kalax.0016s0070, Kalax.0312s0008, Kalax.0028s0013, Kalax.0601s0011, Kalax.0601s0012, Kalax.0173s0018
3. geranyl diphosphate + 3-methylbut-3-en-1-yl diphosphate => (2E,6E)-farnesyl diphosphate + diphosphate (EC 2.5.1.10)
   enzyme: farnesyl diphosphate synthase, encoded by Kalax.0556s0021, Kalax.1272s0007, Kalax.0438s0027, Kalax.0312s0009, Kalax.0312s0008, Kalax.0028s0013, Kalax.0601s0011, Kalax.0601s0012, Kalax.0173s0018
   follows step 1

Genes (19): Kalax.0100s0019, Kalax.0666s0016, Kalax.0203s0032, Kalax.0644s0023, Kalax.0762s0004, Kalax.0396s0014, Kalax.0556s0021, Kalax.1272s0007, Kalax.1081s0017, Kalax.0438s0027, Kalax.0554s0003, Kalax.0340s0029, Kalax.0016s0070, Kalax.0312s0008, Kalax.0028s0013, Kalax.0601s0011, Kalax.0601s0012, Kalax.0173s0018, Kalax.0312s0009

This is the pathway trans, trans-farnesyl diphosphate biosynthesis

Identifier: PWY-5123
Synonyms: FPP biosynthesis
Pathway class: All-Trans-Farnesyl-PP-Biosynthesis
Part of: superpathway of geranylgeranyldiphosphate biosynthesis I (via mevalonate); superpathway of geranylgeranyl diphosphate biosynthesis II (via MEP)
Linked pathways: prenyl diphosphate -> methylerythritol phosphate pathway I
Evidence in the reference record: experimental

Summary (from the reference record of this pathway):
General Information: Farnesyl pyrophosphate (FPP) is a crucial compound involved in the biosynthesis of a variety of terpenoids including sesquiterpenoids and sterols. Moreover, FPP is also used in posttranslational modifications of proteins (farnesylation) which is believed to act as a membrane attachment device. The biosynthesis of FPP is largely thought to occur in the cytosol where sesquiterpenoids and sterols are produced. This cytosolic FPP is synthesized from the condensation of DMAPP (dimethylallyl pyrophosphate) and two molecules of IPP (isopentenyl pyrophosphate) originating from the mevalonate pathway I [PMID 16179482, 11289612]. However, FPP is also found in other plant organelles (plastids and mitochondria [PMID 14630967, 16179482]) where IPP and DMAPP may also originate from the methylerythritol phosphate pathway I instead of the mevalonate pathway. The synthesis of FPP is the result of two head-to-tail condensation reactions: first GPP (geranyl pyrophosphate) is formed from the condensation of DMAPP and IPP; another IPP molecule is then added to form FPP.
